Transferases: transferring aldehyde or ketonic groups (EC 2.2) in the metabolic network rhea_BORPE of Bordetella pertussis (strain Tohama I / ATCC BAA-589 / NCTC 13251)

- transaldolase: beta-D-fructose 6-phosphate + D-erythrose 4-phosphate <=> D-glyceraldehyde 3-phosphate + D-sedoheptulose 7-phosphate [generic compartment 1]. Genes: BP1451. EC 2.2.1.2
- 1-deoxy-D-xylulose-5-phosphate synthase: D-glyceraldehyde 3-phosphate + H(+) + pyruvate <=> CO2 + 1-deoxy-D-xylulose 5-phosphate [generic compartment 1]. Genes: BP2798. EC 2.2.1.7
